Peroxisome - Aureimonas sp. SA4125
KEGG pathway auz04146
Organism: Aureimonas sp. SA4125 (Prokaryotes > Bacteria > Alphaproteobacteria > Aureimonas)
Genes are placed on KEGG's reference pathway by orthology. The organism may not use every step.
Class: Cellular Processes > Transport and catabolism

Genes:
- fadD (Sa4125_42950): long-chain-fatty-acid--CoA ligase [K01897; EC 6.2.1.3]
- Sa4125_02150: NADH pyrophosphatase [K03426; EC 3.6.1.22]
- Sa4125_40550: hypothetical protein [K01578; EC 4.1.1.9]
- Sa4125_39810: serine--glyoxylate aminotransferase [K00830; EC 2.6.1.44, 2.6.1.45, 2.6.1.51]
- Sa4125_26210: isocitrate dehydrogenase [NADP] [K00031; EC 1.1.1.42]
- katA (Sa4125_05740): catalase A [K03781; EC 1.11.1.6]
- Sa4125_35370: superoxide dismutase [K04564; EC 1.15.1.1]
- sodBIII (Sa4125_37840): superoxide dismutase [K04564; EC 1.15.1.1]
